DUMP biosynthesis in Saccharothrix texasensis

Class: Pyrimidine metabolism. Proteins placed by automatic annotation (unreviewed entries).

Sub-pathway: dUMP from dCTP
Step 1 of 1: dCTP deaminase (dUMP-forming) (EC 3.5.4.30). Genes: dcd (EDD40_4865, A0A3N1HAL4)
  dCTP + 2 H2O = dUMP + NH4(+) + diphosphate [RHEA:19205]

Sub-pathway: dUMP from dCTP (dUTP route)
Step 2 of 2: dUTP diphosphatase (EC 3.6.1.23). Genes: dut (EDD40_2841, A0A3N1H4S6)
  dUTP + H2O = dUMP + diphosphate + H(+) [RHEA:10248]
